A KEGG organism pathway
Organism: Micromonospora endophytica (Prokaryotes > Bacteria > Actinomycetota > Micromonospora)
Derived from the reference map by orthology, which does not show that the pathway is active here.
Only part of this genome's gene assignments is listed here.

Reaction sequence 1
(1) D-Glucose 1-phosphate => dTDP-glucose. dTTP + D-Glucose 1-phosphate <=> Diphosphate + dTDP-glucose (R02328, EC 2.7.7.24). Catalysed by glucose-1-phosphate thymidylyltransferase: rmlA (Jiend_63010).
(2) dTDP-glucose => dTDP-4-oxo-6-deoxy-D-glucose. dTDP-glucose <=> dTDP-4-oxo-6-deoxy-D-glucose + H2O (R06513, EC 4.2.1.46). Catalysed by dTDP-glucose 4,6-dehydratase: Jiend_29420, rfbB_1 (Jiend_51560), rfbB_2 (Jiend_63020).
(3) dTDP-4-oxo-6-deoxy-D-glucose <=> dTDP-4-dehydro-beta-L-rhamnose (R06514, EC 5.1.3.13). Catalysed by dTDP-4-dehydrorhamnose 3,5-epimerase: rmlC (Jiend_63000).
(4) dTDP-4-dehydro-beta-L-rhamnose => dTDP-L-rhamnose. dTDP-L-rhamnose + NADP+ <=> dTDP-4-dehydro-beta-L-rhamnose + NADPH + H+ (R02777, EC 1.1.1.133). Catalysed by dTDP-4-dehydrorhamnose reductase: Jiend_06920, Jiend_08500, rmlD (Jiend_63030).

Reaction sequence 2 (genes listed for only part of it)
(1) dTDP-4-oxo-6-deoxy-D-glucose => dTDP-3,4-dioxo-2,6-dideoxy-D-glucose. dTDP-4-oxo-6-deoxy-D-glucose <=> dTDP-3,4-dioxo-2,6-dideoxy-D-glucose + H2O (R05518, EC 4.2.1.159). Catalysed by dTDP-4-dehydro-6-deoxy-alpha-D-glucopyranose 2,3-dehydratase: Jiend_53080.
(2) dTDP-3,4-dioxo-2,6-dideoxy-D-glucose => dTDP-3-amino-2,3,6-trideoxy-4-keto-D-glucose. dTDP-3,4-dioxo-2,6-dideoxy-D-glucose + L-Glutamate <=> dTDP-3-amino-2,3,6-trideoxy-4-keto-D-glucose + 2-Oxoglutarate (R06631, EC 2.6.1.-). Catalysed by dTDP-3-amino-2,3,6-trideoxy-4-keto-D-glucose/dTDP-3-amino-3,4,6-trideoxy-alpha-D-glucose/dTDP-2,6-dideoxy-D-kanosamine transaminase: Jiend_53130.
(3) dTDP-3-amino-2,3,6-trideoxy-4-keto-D-glucose => dTDP-3-N,N-dimethylamino-2,3,6-trideoxy-4-keto-D-glucose. Reaction R11045.
(4) dTDP-3-N,N-dimethylamino-2,3,6-trideoxy-4-keto-D-glucose <=> dTDP-3-N,N-dimethylamino-4-oxo-2,3,6-trideoxy-L-allose (R11046, EC 5.1.3.-). Catalysed by 5-epimerase: rfbC (Jiend_53110).
(5) dTDP-3-N,N-dimethylamino-4-oxo-2,3,6-trideoxy-L-allose => dTDP-L-megosamine. Reaction R11047.

Reaction sequence 3 (genes listed for only part of it)
(1) dTDP-4-oxo-6-deoxy-D-glucose => dTDP-4-amino-4,6-dideoxy-D-glucose. Reaction R02773.
(2) dTDP-4-amino-4,6-dideoxy-D-glucose => dTDP-3-oxo-4,6-dideoxy-D-glucose. Reaction R08583.
(3) dTDP-3-oxo-4,6-dideoxy-D-glucose => dTDP-3-amino-3,4,6-trideoxy-D-glucose. dTDP-3-oxo-4,6-dideoxy-D-glucose + L-Glutamate <=> dTDP-3-amino-3,4,6-trideoxy-D-glucose + 2-Oxoglutarate (R06426, EC 2.6.1.106). Catalysed by dTDP-3-amino-2,3,6-trideoxy-4-keto-D-glucose/dTDP-3-amino-3,4,6-trideoxy-alpha-D-glucose/dTDP-2,6-dideoxy-D-kanosamine transaminase: Jiend_53130.
(4) dTDP-3-amino-3,4,6-trideoxy-D-glucose => dTDP-D-desosamine. dTDP-3-amino-3,4,6-trideoxy-D-glucose + 2 S-Adenosyl-L-methionine <=> dTDP-D-desosamine + 2 S-Adenosyl-L-homocysteine (R06427, EC 2.1.1.234). Catalysed by dTDP-3-amino-3,4,6-trideoxy-alpha-D-glucopyranose N,N-dimethyltransferase: Jiend_53120.

Further reactions
* dTDP-3-methyl-4-oxo-2,6-dideoxy-D-glucose <=> dTDP-3-methyl-4-oxo-2,6-dideoxy-L-allose (R08934, EC 5.1.3.-). Catalysed by 5-epimerase: rfbC.
* dTDP-4-oxo-2,6-dideoxy-D-allose <=> dTDP-4-oxo-2,6-dideoxy-L-mannose (R06433, EC 5.1.3.-). Catalysed by 5-epimerase: rfbC.
* dTDP-3-oxo-2,6-dideoxy-D-glucose <=> dTDP-2,6-dideoxy-D-kanosamine (R08928). Catalysed by dTDP-3-amino-2,3,6-trideoxy-4-keto-D-glucose/dTDP-3-amino-3,4,6-trideoxy-alpha-D-glucose/dTDP-2,6-dideoxy-D-kanosamine transaminase: Jiend_53130.

This pathway is Polyketide sugar unit biosynthesis - Micromonospora endophytica.
KEGG pathway meno00523
Class: Metabolism > Metabolism of terpenoids and polyketides

Modules complete in this genome
* dTDP-L-Rha biosynthesis, Glc-1P => dTDP-L-Rha (M00793)
